Organism: Cucumis sativus L.
Source: MapMan bin assignment (PLAZA 5.0)

Component SCD1 (1):
CsaV3_1G006540

Component SCD2 (3):
CsaV3_6G007810, CsaV3_1G009890, CsaV3_2G004520

MapMan bin: Vesicle trafficking > exocytic trafficking > exocytosis regulation > Exocyst-associated SCD complex
Identifier: 22.5.2.1
Parent bin: Vesicle trafficking > exocytic trafficking > exocytosis regulation
Child terms with annotated genes: Vesicle trafficking > exocytic trafficking > exocytosis regulation > Exocyst-associated SCD complex > component SCD1 (1); Vesicle trafficking > exocytic trafficking > exocytosis regulation > Exocyst-associated SCD complex > component SCD2 (3)
